Pathway: Phosphonate and phosphinate metabolism - Linepithema humile (Argentine ant)
KEGG pathway lhu00440
Organism: Linepithema humile (Argentine ant) (Eukaryotes > Animals > Insects > Hymenoptera)
Derived from the reference map by orthology, which does not show that the pathway is active here.
Class: Metabolism > Metabolism of other amino acids

Natural products containing carbon-phosphorous bonds, so-called C-P compounds, are derivatives of phosphonate and phosphinate with substitution of alkyl group for hydrogen of phosphorus-hydrogen bonds. C-P compounds have been found in many organisms, but only protists and bacteria, mostly Actinobacteria, have biosynthetic capacity. A common reaction in the biosynthetic pathway is C-P bond forming reaction from phosphoenolpyruvate (PEP) to phosphonopyruvate (PnPy) catalyzed by PEP phosphomutase. 2-Aminoethylphosphonate (AEP) is the most abundant C-P compound in the natural world. AEP derivatives include phosphonoprotein, phosphonoglycan, and phosphonolipid. Other known C-P compounds are bioactive substances used in medicine (antibiotics) and agriculture (herbicide) such as fosfomycin, FR-33289, rhizocticin, and bialaphos.

Reactions:
2-Aminoethylphosphonate => CMP-2-aminoethylphosphonate. CTP + 2-Aminoethylphosphonate <=> Diphosphate + CMP-2-aminoethylphosphonate (R04247, EC 2.7.7.14). Catalysed by ethanolamine-phosphate cytidylyltransferase: Pect (105670351).
CMP-2-aminoethylphosphonate => Diacylglyceryl-2-aminoethylphosphonate. CMP-2-aminoethylphosphonate + 1,2-Diacyl-sn-glycerol <=> CMP + Diacylglyceryl-2-aminoethylphosphonate (R04920, EC 2.7.8.1). Catalysed by ethanolaminephosphotransferase: 105667563; choline/ethanolamine phosphotransferase: bbc (105672484).
N-Trimethyl-2-aminoethylphosphonate => CMP-N-trimethyl-2-aminoethylphosphonate. CTP + N-Trimethyl-2-aminoethylphosphonate <=> Diphosphate + CMP-N-trimethyl-2-aminoethylphosphonate (R02590, EC 2.7.7.15). Catalysed by choline-phosphate cytidylyltransferase: 105678715.
CMP-N-trimethyl-2-aminoethylphosphonate => Diacylglyceryl-N-trimethyl-2-aminoethylphosphonate. CMP-N-trimethyl-2-aminoethylphosphonate + 1,2-Diacyl-sn-glycerol <=> CMP + Diacylglyceryl-N-trimethyl-2-aminoethylphosphonate (R04922, EC 2.7.8.2). Catalysed by choline/ethanolamine phosphotransferase: bbc.
